Organism: Paraneptunicella aestuarii NBU2194, genome GCF_019900845.1 (Gammaproteobacteria); 7 of 8 orthologous groups of one pathway present.

- Zwf, Glucose-6-phosphate dehydrogenase (COG0364; EC 1.1.1.49): KIH87_RS08805 (WP_232361162.1, 497 aa)
- Pgl, 6-phosphogluconolactonase (COG0363; EC 3.1.1.31): KIH87_RS08810 (WP_232361454.1, 248 aa)
- Gnd, 6-phosphogluconate dehydrogenase (COG0362; EC 1.1.1.44): KIH87_RS08855 (WP_232361170.1, 512 aa)
- Rpe, Ribulose-5-phosphate 3-epimerase (COG0036; EC 5.1.3.1): KIH87_RS18000 (WP_232359230.1, 224 aa)
- RpiA, Ribose 5-phosphate isomerase A (COG0120; EC 5.3.1.6): KIH87_RS05650 (WP_232360564.1, 225 aa)
- TktA, Transketolase (COG0021; EC 2.2.1.1): KIH87_RS05545 (WP_232360543.1, 665 aa)
- TalB, Transaldolase (COG0176; EC 2.2.1.2): KIH87_RS05295 (WP_232360497.1, 322 aa)
Not found in this genome: RpiB (COG0698)

Pathway or system: Pentose phosphate pathway.
